S-adenosyl-L-methionine biosynthesis in Clostridium oryzae

Class: Amino-acid biosynthesis. Proteins placed by automatic annotation (unreviewed entries).

Sub-pathway: S-adenosyl-L-methionine from L-methionine
Step 1 of 1: methionine adenosyltransferase (EC 2.5.1.6). Genes: metK_3 (CLORY_12260, A0A1V4IU46), metK_2 (CLORY_03590, A0A1V4IYF5)
  L-methionine + ATP + H2O = S-adenosyl-L-methionine + phosphate + diphosphate [RHEA:21080]

Not placed at a step:
Other members. Genes: metK_1 (CLORY_01720, A0A1V4IYM5)
